Organism: Oryza alta
Source: MapMan bin assignment (PLAZA 5.0)

Clade A (14):
GWHGAZTO001718, GWHGAZTO003537, GWHGAZTO004194, GWHGAZTO005946, GWHGAZTO023283, GWHGAZTO035185, GWHGAZTO036287, GWHGAZTO050818, GWHGAZTO058246, GWHGAZTO077865, GWHGAZTO084867, GWHGAZTO085186, GWHGAZTO085382, GWHGAZTO097268

Clade J (2):
GWHGAZTO064591 GWHGAZTO012537

Clade B (3):
GWHGAZTO001936, GWHGAZTO023510, GWHGAZTO063027

Clade C (10):
GWHGAZTO027367, GWHGAZTO077247, GWHGAZTO032414, GWHGAZTO001764, GWHGAZTO071840, GWHGAZTO024257, GWHGAZTO029372, GWHGAZTO074407, GWHGAZTO079056, GWHGAZTO081470

Clade D (21):
GWHGAZTO000387, GWHGAZTO001080, GWHGAZTO007206, GWHGAZTO009632, GWHGAZTO015610, GWHGAZTO020142, GWHGAZTO022019, GWHGAZTO022702, GWHGAZTO026802, GWHGAZTO027463, GWHGAZTO031110, GWHGAZTO041774, GWHGAZTO059511, GWHGAZTO061929, GWHGAZTO067467, GWHGAZTO071793, GWHGAZTO073343, GWHGAZTO076698, GWHGAZTO077342, GWHGAZTO089278, GWHGAZTO089489

Clade E (16):
GWHGAZTO010120 GWHGAZTO011526 GWHGAZTO013338 GWHGAZTO017246 GWHGAZTO028970 GWHGAZTO043390 GWHGAZTO044607 GWHGAZTO049186 GWHGAZTO063765 GWHGAZTO065330 GWHGAZTO068967 GWHGAZTO069777 GWHGAZTO078583 GWHGAZTO083268 GWHGAZTO092110 GWHGAZTO095810

Clade F (21):
GWHGAZTO003872, GWHGAZTO016564, GWHGAZTO017496, GWHGAZTO029848, GWHGAZTO031352, GWHGAZTO031909, GWHGAZTO036434, GWHGAZTO039081, GWHGAZTO039082, GWHGAZTO044073, GWHGAZTO045894, GWHGAZTO047207, GWHGAZTO056211, GWHGAZTO068315, GWHGAZTO069210, GWHGAZTO073540, GWHGAZTO079536, GWHGAZTO081043, GWHGAZTO085335, GWHGAZTO087793, GWHGAZTO091590

Clade G (12):
GWHGAZTO021290, GWHGAZTO061892, GWHGAZTO037188, GWHGAZTO054614, GWHGAZTO081653, GWHGAZTO009608, GWHGAZTO072883, GWHGAZTO032615, GWHGAZTO039503, GWHGAZTO086046, GWHGAZTO088233, GWHGAZTO002173

Clade H (15):
GWHGAZTO098181, GWHGAZTO055435, GWHGAZTO019116, GWHGAZTO055434, GWHGAZTO023602, GWHGAZTO093164, GWHGAZTO024443, GWHGAZTO081323, GWHGAZTO074561, GWHGAZTO079507, GWHGAZTO029817, GWHGAZTO070729, GWHGAZTO051779, GWHGAZTO003016, GWHGAZTO002039

Clade I (6):
GWHGAZTO016832, GWHGAZTO039868, GWHGAZTO052715, GWHGAZTO068571, GWHGAZTO088639, GWHGAZTO099103

MapMan bin: Protein modification > phosphorylation > protein serine/threonine phosphatase superfamily > PPM/PP2C Mn/Mg-dependent phosphatase families
Identifier: 18.4.25.2
Parent bin: Protein modification > phosphorylation > protein serine/threonine phosphatase superfamily
Child terms with annotated genes: Protein modification > phosphorylation > protein serine/threonine phosphatase superfamily > PPM/PP2C Mn/Mg-dependent phosphatase families > clade A phosphatase (14); Protein modification > phosphorylation > protein serine/threonine phosphatase superfamily > PPM/PP2C Mn/Mg-dependent phosphatase families > clade J phosphatase (2); Protein modification > phosphorylation > protein serine/threonine phosphatase superfamily > PPM/PP2C Mn/Mg-dependent phosphatase families > clade B phosphatase (3); Protein modification > phosphorylation > protein serine/threonine phosphatase superfamily > PPM/PP2C Mn/Mg-dependent phosphatase families > clade C phosphatase (10); Protein modification > phosphorylation > protein serine/threonine phosphatase superfamily > PPM/PP2C Mn/Mg-dependent phosphatase families > clade D phosphatase (21); Protein modification > phosphorylation > protein serine/threonine phosphatase superfamily > PPM/PP2C Mn/Mg-dependent phosphatase families > clade E phosphatase (16); Protein modification > phosphorylation > protein serine/threonine phosphatase superfamily > PPM/PP2C Mn/Mg-dependent phosphatase families > clade F phosphatase (21); Protein modification > phosphorylation > protein serine/threonine phosphatase superfamily > PPM/PP2C Mn/Mg-dependent phosphatase families > clade G phosphatase (DBP) (12); Protein modification > phosphorylation > protein serine/threonine phosphatase superfamily > PPM/PP2C Mn/Mg-dependent phosphatase families > clade H phosphatase (15); Protein modification > phosphorylation > protein serine/threonine phosphatase superfamily > PPM/PP2C Mn/Mg-dependent phosphatase families > clade I phosphatase (6)
